# One carbon pool by folate - Harmonia axyridis (harlequin ladybird)
KEGG pathway haxr00670
Organism: Harmonia axyridis (harlequin ladybird) (Eukaryotes > Animals > Insects > Coleoptera)
Projected from a reference pathway through KEGG orthologs, so not all of it need apply to this organism.
Only part of this genome's gene assignments is listed here.
Class: Metabolism > Metabolism of cofactors and vitamins

C1-unit interconversion, eukaryotes (module M00141, complete in this genome):
(1) Tetrahydrofolate <=> 5,10-Methylenetetrahydrofolate. 5,10-Methylenetetrahydrofolate + Glycine + H2O <=> Tetrahydrofolate + L-Serine (R00945, EC 2.1.2.1). Catalysed by glycine hydroxymethyltransferase: Shmt (123682363).
(2) 5,10-Methylenetetrahydrofolate <=> 5,10-Methenyltetrahydrofolate. 5,10-Methylenetetrahydrofolate + NADP+ <=> 5,10-Methenyltetrahydrofolate + NADPH (R01220, EC 1.5.1.5). Catalysed by methylenetetrahydrofolate dehydrogenase (NADP+) / methenyltetrahydrofolate cyclohydrolase / formyltetrahydrofolate synthetase: pug (123670701). Alternatively: 5,10-Methylenetetrahydrofolate + NAD+ <=> 5,10-Methenyltetrahydrofolate + NADH (R01218, EC 1.5.1.15). Catalysed by methylenetetrahydrofolate dehydrogenase(NAD+) / 5,10-methenyltetrahydrofolate cyclohydrolase: Nmdmc (123681881).
(3) 5,10-Methenyltetrahydrofolate <=> 10-Formyltetrahydrofolate. 5,10-Methenyltetrahydrofolate + H2O <=> 10-Formyltetrahydrofolate + H+ (R01655, EC 3.5.4.9). Catalysed by methylenetetrahydrofolate dehydrogenase (NADP+) / methenyltetrahydrofolate cyclohydrolase / formyltetrahydrofolate synthetase: pug; methylenetetrahydrofolate dehydrogenase(NAD+) / 5,10-methenyltetrahydrofolate cyclohydrolase: Nmdmc.
(4) 10-Formyltetrahydrofolate <=> Tetrahydrofolate. Tetrahydrofolate + Formate + ATP <=> ADP + Orthophosphate + 10-Formyltetrahydrofolate (R00943, EC 6.3.4.3). Catalysed by methylenetetrahydrofolate dehydrogenase (NADP+) / methenyltetrahydrofolate cyclohydrolase / formyltetrahydrofolate synthetase: pug.

Methionine degradation (module M00035, partly present):
(1) L-Methionine => S-Adenosyl-L-methionine. Orthophosphate + Diphosphate + S-Adenosyl-L-methionine <=> ATP + L-Methionine + H2O (R00177, EC 2.5.1.6). Catalysed by S-adenosylmethionine synthetase: 123677107.
(2) S-Adenosyl-L-methionine => S-Adenosyl-L-homocysteine. S-Adenosyl-L-methionine + DNA cytosine <=> S-Adenosyl-L-homocysteine + 5-Methylcytosine in DNA (R04858, EC 2.1.1.37). Catalysed by DNA (cytosine-5)-methyltransferase 1: 123676751.
(3) S-Adenosyl-L-homocysteine => L-Homocysteine. Reaction R00192.
(4) L-Serine + L-Homocysteine => L-Cystathionine. L-Serine + L-Homocysteine <=> L-Cystathionine + H2O (R01290, EC 4.2.1.22). Catalysed by cystathionine beta-synthase: 123685347.

Further reactions:
- Sarcosine => Glycine. Sarcosine + Tetrahydrofolate + Electron-transferring flavoprotein <=> Glycine + 5,10-Methylenetetrahydrofolate + Reduced electron-transferring flavoprotein (R00611, EC 1.5.8.3). Catalysed by sarcosine dehydrogenase: 123684136.
- Betaine aldehyde => Betaine. Betaine aldehyde + NAD+ + H2O <=> Betaine + NADH + 2 H+ (R02565, EC 1.2.1.8). Catalysed by aldehyde dehydrogenase family 7 member A1: Aldh7A1 (123675987).
- Betaine aldehyde => Betaine. Betaine aldehyde + NADP+ + H2O <=> Betaine + NADPH + 2 H+ (R02566, EC 1.2.1.8). Catalysed by aldehyde dehydrogenase family 7 member A1: Aldh7A1.
- Tetrahydrofolate <=> 5,10-Methylenetetrahydrofolate. [Protein]-S8-aminomethyldihydrolipoyllysine + Tetrahydrofolate <=> Dihydrolipoylprotein + 5,10-Methylenetetrahydrofolate + Ammonia (R04125, EC 2.1.2.10). Catalysed by glycine cleavage system T protein (aminomethyltransferase): 123674996.
- 5,10-Methenyltetrahydrofolate => Folinic acid. Folinic acid <=> 5,10-Methenyltetrahydrofolate + H2O (R02300, EC 2.1.2.10). Catalysed by glycine cleavage system T protein (aminomethyltransferase): 123674996.
- Folinic acid => 5,10-Methenyltetrahydrofolate. ATP + Folinic acid + H+ <=> ADP + Orthophosphate + 5,10-Methenyltetrahydrofolate (R02301, EC 6.3.3.2). Catalysed by 5-formyltetrahydrofolate cyclo-ligase: 123671741.
- 5,10-Methenyltetrahydrofolate => Tetrahydrofolate. 5'-Phosphoribosylglycinamide + 5,10-Methenyltetrahydrofolate + H2O <=> 5'-Phosphoribosyl-N-formylglycinamide + Tetrahydrofolate (R04326, EC 2.1.2.2). Catalysed by phosphoribosylamine--glycine ligase / phosphoribosylglycinamide formyltransferase / phosphoribosylformylglycinamidine cyclo-ligase: Gart (123682891).
- 10-Formyltetrahydrofolate => Tetrahydrofolate. 10-Formyltetrahydrofolate + NADP+ + H2O <=> Tetrahydrofolate + CO2 + NADPH + H+ (R00941, EC 1.5.1.6). Catalysed by formyltetrahydrofolate dehydrogenase: 123676944.
- 10-Formyltetrahydrofolate <=> Tetrahydrofolate. 10-Formyltetrahydrofolate + 5'-Phosphoribosylglycinamide <=> Tetrahydrofolate + 5'-Phosphoribosyl-N-formylglycinamide (R04325, EC 2.1.2.2). Catalysed by phosphoribosylamine--glycine ligase / phosphoribosylglycinamide formyltransferase / phosphoribosylformylglycinamidine cyclo-ligase: Gart.
- 10-Formyltetrahydrofolate <=> Tetrahydrofolate. 10-Formyltetrahydrofolate + 1-(5'-Phosphoribosyl)-5-amino-4-imidazolecarboxamide <=> Tetrahydrofolate + 1-(5'-Phosphoribosyl)-5-formamido-4-imidazolecarboxamide (R04560, EC 2.1.2.3). Catalysed by phosphoribosylaminoimidazolecarboxamide formyltransferase / IMP cyclohydrolase: 123688978.
- Glycine + S-Adenosyl-L-methionine => Sarcosine + S-Adenosyl-L-homocysteine. S-Adenosyl-L-methionine + Glycine <=> S-Adenosyl-L-homocysteine + Sarcosine (R00367, EC 2.1.1.20). Catalysed by glycine N-methyltransferase: 123684239.
- L-Homocysteine => L-Methionine. S-Methyl-L-methionine + L-Homocysteine <=> 2 L-Methionine (R11063, EC 2.1.1.10). Catalysed by homocysteine S-methyltransferase: 123679337.

Other genes on the map:
- 123681334: glycine cleavage system P protein (glycine dehydrogenase) [K00281; EC 1.4.4.2]
- 123680092: dihydrolipoyl dehydrogenase, mitochondrial [K00382; EC 1.8.1.4]
- ppl (123670573): glycine cleavage system H protein [K02437]

Modules complete in this genome:
- C1-unit interconversion, eukaryotes (M00141)
- Glycine cleavage system (M00621)
